Pathway: Biotin metabolism - Bacillus aerius
KEGG pathway baei00780
Organism: Bacillus aerius (Prokaryotes > Bacteria > Bacilli > Bacillus)
Projected from a reference pathway through KEGG orthologs, so not all of it need apply to this organism.
Class: Metabolism > Metabolism of cofactors and vitamins

## Pimeloyl-ACP biosynthesis, BioC-BioH pathway, malonyl-ACP => pimeloyl-ACP (module M00572, partly present)
(1) Malonyl-[acyl-carrier protein] => Malonyl-[acp] methyl ester. Reaction R09543. No gene is listed for this step.
(2) Malonyl-[acp] methyl ester => 3-Ketoglutaryl-[acp] methyl ester. Malonyl-[acp] methyl ester + Malonyl-[acyl-carrier protein] <=> 3-Ketoglutaryl-[acp] methyl ester + CO2 + Acyl-carrier protein (R10115, EC 2.3.1.179). Catalysed by 3-oxoacyl-[acyl-carrier-protein] synthase II: fabF (RE735_13945).
(3) 3-Ketoglutaryl-[acp] methyl ester => 3-Hydroxyglutaryl-[acp] methyl ester. 3-Ketoglutaryl-[acp] methyl ester + NADPH + H+ <=> 3-Hydroxyglutaryl-[acp] methyl ester + NADP+ (R10116, EC 1.1.1.100). Catalysed by 3-oxoacyl-[acyl-carrier protein] reductase: RE735_06515, RE735_11370, fabG (RE735_11885), RE735_12945.
(4) 3-Hydroxyglutaryl-[acp] methyl ester => Enoylglutaryl-[acp] methyl ester. 3-Hydroxyglutaryl-[acp] methyl ester <=> Enoylglutaryl-[acp] methyl ester + H2O (R10117, EC 4.2.1.59). Catalysed by 3-hydroxyacyl-[acyl-carrier-protein] dehydratase: fabZ (RE735_02755).
(5) Enoylglutaryl-[acp] methyl ester => Glutaryl-[acp] methyl ester. Enoylglutaryl-[acp] methyl ester + NADPH + H+ <=> Glutaryl-[acp] methyl ester + NADP+ (R10118, EC 1.3.1.10). Catalysed by enoyl-[acyl-carrier protein] reductase I: fabI (RE735_13740).
(6) Glutaryl-[acp] methyl ester => 3-Ketopimeloyl-[acp] methyl ester. Glutaryl-[acp] methyl ester + Malonyl-[acyl-carrier protein] <=> 3-Ketopimeloyl-[acp] methyl ester + CO2 + Acyl-carrier protein (R10119, EC 2.3.1.179). Catalysed by 3-oxoacyl-[acyl-carrier-protein] synthase II: fabF.
(7) 3-Ketopimeloyl-[acp] methyl ester => 3-Hydroxypimeloyl-[acp] methyl ester. 3-Ketopimeloyl-[acp] methyl ester + NADPH + H+ <=> 3-Hydroxypimeloyl-[acp] methyl ester + NADP+ (R10120, EC 1.1.1.100). Catalysed by 3-oxoacyl-[acyl-carrier protein] reductase: RE735_06515, RE735_11370, fabG, RE735_12945.
(8) 3-Hydroxypimeloyl-[acp] methyl ester => Enoylpimeloyl-[acp] methyl ester. 3-Hydroxypimeloyl-[acp] methyl ester <=> Enoylpimeloyl-[acp] methyl ester + H2O (R10121, EC 4.2.1.59). Catalysed by 3-hydroxyacyl-[acyl-carrier-protein] dehydratase: fabZ.
(9) Enoylpimeloyl-[acp] methyl ester => Pimeloyl-[acyl-carrier protein] methyl ester. Enoylpimeloyl-[acp] methyl ester + NADPH + H+ <=> Pimeloyl-[acyl-carrier protein] methyl ester + NADP+ (R10122, EC 1.3.1.10). Catalysed by enoyl-[acyl-carrier protein] reductase I: fabI.
(10) Pimeloyl-[acyl-carrier protein] methyl ester => Pimeloyl-[acyl-carrier protein]. Reaction R09725. No gene is listed for this step.

## Further reactions
Biotin => Biotinyl-5'-AMP. ATP + Biotin <=> Diphosphate + Biotinyl-5'-AMP (R01074, EC 6.3.4.15). Catalysed by BirA family transcriptional regulator, biotin operon repressor / biotin---[acetyl-CoA-carboxylase] ligase: RE735_06880, RE735_09840.
Biotinyl-5'-AMP => Holo-[carboxylase]. Biotinyl-5'-AMP + Apo-[carboxylase] <=> AMP + Holo-[carboxylase] (R05145, EC 6.3.4.15). Catalysed by BirA family transcriptional regulator, biotin operon repressor / biotin---[acetyl-CoA-carboxylase] ligase: RE735_06880, RE735_09840.
